# Protein processing in endoplasmic reticulum - Conger conger (European conger)
KEGG pathway ccog04141
Organism: Conger conger (European conger) (Eukaryotes > Animals > Fishes > other Teleostei)
The steps and any description are KEGG's general ones. This genome's genes are matched to them by orthology.
Class: Genetic Information Processing > Folding, sorting and degradation

## Interactions and regulation (reference wiring, genes placed by orthology)
- Key: -> activation, -| inhibition, => induced expression, =| repressed expression, --- binding, -+- dissociation, ..> indirect effect, -/- lost interaction, ... state change.
- sec13/sec31b/sec31a --- sec23b group (sec23b, sec23a, sec24c, sec24a, sec24d, sec24b, 133118086 [SEC24], 133130696 [SEC24], si:dkey-13n15.2); sar1ab/sar1b/133123270 [SAR1]
- preb -> sar1ab/sar1b/133123270 [SAR1]
- ero1a/ero1b -> p4hb/pdia6/txndc5
- bcap31 --- the complex of ssr2/ssr4/133105790 [SSR2] + sec61b group (sec61b, sec61g, 133109997 [SEC61A], 133127391 [SEC61G])
- svip -| ubxn2a group (ubxn2a, ubxn8, 133124477 [UBXN1_4], 133120018 [UBXN2A], 133126088 [UBXN6]); nploc4
- svip --- vcp/zgc:136908/133142359 [VCP]
- ubxn2a group --- vcp/zgc:136908/133142359 [VCP]
- nploc4 --- vcp/zgc:136908/133142359 [VCP]; ufd1l
- eif2ak3 -> eif2s1a (phosphorylation)
- eif2ak3 -> nfe2l2a
- eif2s1a -> atf4b/atf4a
- atf4b/atf4a -> ddit3
- nfe2l2a -> ddit3
- 133131259 [WFS1] -| atf6/atf6b/133128611 [ATF6A]
- atf6/atf6b/133128611 [ATF6A] -> ddit3
- ern2 group (ern2, 133121301 [ERN1], 133121302 [ERN1], 133121304 [ERN1], 133121309 [ERN1], 133121311 [ERN1]) -> xbp1
- xbp1 -> ddit3
- map3k5/si:ch211-1i11.3 -> map2k7
- map2k7 -> mapk8b group (mapk8b, mapk8a, mapk10, 133123866 [JNK], 133132199 [JNK])
- baxa group (baxa, zgc:153993, 133115553 [BAX], 133138844 [BAK]) -> 133116505 [CAPN2]

## Genes
- ost4 (133128688): dolichyl-diphosphooligosaccharide---protein glycosyltransferase subunit 4 [K00730]
- mogs (133131698): mannosyl-oligosaccharide glucosidase [K01228; EC 3.2.1.106]
- 133107057: mannosyl-oligosaccharide alpha-1,2-mannosidase [K01230; EC 3.2.1.113]
- man1a2 (133116789): mannosyl-oligosaccharide alpha-1,2-mannosidase [K01230; EC 3.2.1.113]
- 133123695: mannosyl-oligosaccharide alpha-1,2-mannosidase [K01230; EC 3.2.1.113]
- man1a1 (133128501): mannosyl-oligosaccharide alpha-1,2-mannosidase [K01230; EC 3.2.1.113]
- zgc:153993 (133111781): apoptosis regulator BAX [K02159]
- baxa (133114741): apoptosis regulator BAX [K02159]
- 133115553: apoptosis regulator BAX [K02159]
- 133124300: S-phase kinase-associated protein 1 [K03094]
- skp1 (133132930): (RefSeq) S-phase kinase-associated protein 1 [K03094]
- eif2s1a (133131075): translation initiation factor 2 subunit 1 [K03237]
- 133108419: heat shock cognate 71 kDa protein [K03283]
- 133108420: heat shock cognate 70 kDa protein [K03283]
- 133109761: heat shock 70 kDa protein-like [K03283]
- 133109803: heat shock 70 kDa protein-like [K03283]
- 133110448: heat shock 70 kDa protein [K03283]
- hsc70 (133126327): (RefSeq) heat shock cognate 71 kDa protein [K03283]
- 133133711: heat shock cognate 71 kDa protein-like [K03283]
- hspa8 (133133712): (RefSeq) heat shock cognate 71 kDa protein [K03283]
- 133138256: heat shock 70 kDa protein 1-like [K03283]
- 133138750: heat shock 70 kDa protein 1-like [K03283]
- 133127060: cullin-1 [K03347]
- 133116505: calpain-2 catalytic subunit-like [K03853; EC 3.4.22.53]
- rbx1 (133114742): E3 ubiquitin-protein ligase RBX1 [K03868; EC 2.3.2.32]
- 133121511: E3 ubiquitin-protein ligase RBX1 [K03868; EC 2.3.2.32]
- 133125270: molecular chaperone HtpG [K04079]
- 133128092: molecular chaperone HtpG [K04079]
- hsp90aa1.1 (133128093): molecular chaperone HtpG [K04079]
- hsp90ab1 (133128430): molecular chaperone HtpG [K04079]
- atf4b (133113958): cyclic AMP-dependent transcription factor ATF-4 [K04374]
- atf4a (133122797): cyclic AMP-dependent transcription factor ATF-4 [K04374]
- map3k5 (133128454): (RefSeq) mitogen-activated protein kinase kinase kinase 5 isoform X1 [K04426; EC 2.7.11.25]
- si:ch211-1i11.3 (133132293): (RefSeq) mitogen-activated protein kinase kinase kinase 5 [K04426; EC 2.7.11.25]
- map2k7 (133122843): (RefSeq) dual specificity mitogen-activated protein kinase kinase 7 isoform X1 [K04431; EC 2.7.12.2]
- mapk8b (133114336): (RefSeq) mitogen-activated protein kinase 8 isoform X1 [K04440; EC 2.7.11.24]
- mapk8a (133118508): (RefSeq) mitogen-activated protein kinase 8 isoform X1 [K04440; EC 2.7.11.24]
- 133123866: LOW QUALITY PROTEIN: mitogen-activated protein kinase 9-like [K04440; EC 2.7.11.24]
- 133132199: mitogen-activated protein kinase 9-like isoform X1 [K04440; EC 2.7.11.24]
- mapk10 (133141704): (RefSeq) mitogen-activated protein kinase 10 isoform X1 [K04440; EC 2.7.11.24]
- ddit3 (133109377): DNA damage-inducible transcript 3 [K04452]
- ubqln4 (133137183): ubiquilin [K04523]
- 133140573: ubiquilin [K04523]
- ube2j2 (133109332): ubiquitin-conjugating enzyme E2 J2 [K04554; EC 2.3.2.23]
- ube2g2 (133124718): ubiquitin-conjugating enzyme E2 G2 [K04555; EC 2.3.2.23]
- prkn (133118282): parkin [K04556; EC 2.3.2.31]
- ssr4 (133138472): translocon-associated protein subunit delta [K04571]
- ganabb (133123364): mannosyl-oligosaccharide alpha-1,3-glucosidase [K05546; EC 3.2.1.207]
- nfe2l2a (133124237): nuclear factor erythroid 2-related factor 2 [K05638]
- ube2d2 (133123775): ubiquitin-conjugating enzyme E2 D2 [K06689; EC 2.3.2.23]
- ube2d4 (133140188): ubiquitin-conjugating enzyme E2 D4 [K06689; EC 2.3.2.23]
- 133107744: dolichyl-diphosphooligosaccharide--protein glycosyltransferase subunit STT3A-like [K07151; EC 2.4.99.18]
- 133135265: dolichyl-diphosphooligosaccharide--protein glycosyltransferase subunit STT3B-like [K07151; EC 2.4.99.18]
- 133127391: protein transport protein SEC61 subunit gamma and related proteins [K07342]
- sec61g (133136444): protein transport protein SEC61 subunit gamma and related proteins [K07342]
- mbtps2 (133127488): S2P endopeptidase [K07765; EC 3.4.24.85]
- sar1ab (133118577): GTP-binding protein SAR1 [K07953; EC 3.6.5.-]
- 133123270: GTP-binding protein SAR1 [K07953; EC 3.6.5.-]
- sar1b (133133900): GTP-binding protein SAR1 [K07953; EC 3.6.5.-]
- canx (133123943): calnexin [K08054]
- si:ch211-274f20.2 (133132537): calnexin [K08054]
- pdia3 (133131082): protein disulfide-isomerase A3 [K08056; EC 5.3.4.1]
- 133136726: protein disulfide-isomerase A3 [K08056; EC 5.3.4.1]
- 133128446: calreticulin-like [K08057]
- mbtps1 (133130743): membrane-bound transcription factor site-1 protease [K08653; EC 3.4.21.112]
- 133121301: serine/threonine-protein kinase/endoribonuclease IRE1-like [K08852; EC 2.7.11.1, 3.1.26.-]
- 133121302: serine/threonine-protein kinase/endoribonuclease IRE1-like [K08852; EC 2.7.11.1, 3.1.26.-]
- 133121304: serine/threonine-protein kinase/endoribonuclease IRE1-like [K08852; EC 2.7.11.1, 3.1.26.-]
- 133121309: serine/threonine-protein kinase/endoribonuclease IRE1-like [K08852; EC 2.7.11.1, 3.1.26.-]
- 133121311: serine/threonine-protein kinase/endoribonuclease IRE1-like [K08852; EC 2.7.11.1, 3.1.26.-]
- ern2 (133121711): (RefSeq) serine/threonine-protein kinase/endoribonuclease IRE1 [K08852; EC 2.7.11.1, 3.1.26.-]
- eif2ak3 (133131286): (RefSeq) eukaryotic translation initiation factor 2-alpha kinase 3 [K08860; EC 2.7.11.1]
- xbp1 (133140936): X box-binding protein 1 [K09027]
- atf6b (133137759): cyclic AMP-dependent transcription factor ATF-6 beta [K09049]
- atf6 (133126238): cyclic AMP-dependent transcription factor ATF-6 alpha [K09054]
- 133128611: cyclic AMP-dependent transcription factor ATF-6 alpha [K09054]
- sec61b (133133851): protein transport protein SEC61 subunit beta [K09481]
- hsph1 (133107806): heat shock protein 110kDa [K09485]
- hyou1 (133132722): hypoxia up-regulated 1 [K09486]
- 133140295: endoplasmic reticulum chaperone BiP [K09490; EC 5.6.1.10]
- 133141956: endoplasmic reticulum chaperone BiP-like [K09490; EC 5.6.1.10]
- 133111836: DnaJ homolog subfamily A member 2 [K09503]
- dnaja2a (133130571): DnaJ homolog subfamily A member 2 [K09503]
- 133121930: DnaJ homolog subfamily B member 1 [K09507]
- dnajb2 (133116668): DnaJ homolog subfamily B member 2 [K09508]
- dnajb11 (133124645): DnaJ homolog subfamily B member 11 [K09517]
- dnajb12a (133118186): DnaJ homolog subfamily B member 12 [K09518]
- 133121703: DnaJ homolog subfamily B member 12 [K09518]
- dnajc1 (133136967): DnaJ homolog subfamily C member 1 [K09521]
- dnajc3a (133124118): DnaJ homolog subfamily C member 3 [K09523]
- dnajc3b (133124222): DnaJ homolog subfamily C member 3 [K09523]
- 133108721: DnaJ homolog subfamily C member 5 [K09525]
- 133110483: DnaJ homolog subfamily C member 5 [K09525]
- dnajc5b (133127463): DnaJ homolog subfamily C member 5 [K09525]
- dnajc5ga (133128732): DnaJ homolog subfamily C member 5 [K09525]
- 133139260: DnaJ homolog subfamily C member 5 [K09525]
- dnajc10 (133117073): DnaJ homolog subfamily C member 10 [K09530; EC 1.8.4.-]
- sec63 (133129290): translocation protein SEC63 [K09540]
- 133116843: crystallin, alpha A [K09541]
- cryaa (133124505): crystallin, alpha A [K09541]
- 133108496: crystallin, alpha B [K09542]
- cryabb (133133000): crystallin, alpha B [K09542]
- bag1 (133137333): BCL2-associated athanogene 1 [K09555]
- bag2 (133118318): BCL2-associated athanogene 2 [K09556]
- 133114283: E3 ubiquitin-protein ligase CHIP-like [K09561; EC 2.3.2.27]
- hspbp1 (133114393): hsp70-interacting protein [K09562]
- p4hb (133116246): protein disulfide-isomerase A1 [K09580; EC 5.3.4.1]
- pdia6 (133130432): protein disulfide-isomerase A6 [K09584; EC 5.3.4.1]
- lman1 (133141946): lectin, mannose-binding 1 [K10080]
- lman2 (133124003): lectin, mannose-binding 2 [K10082]
- edem1 (133139021): ER degradation enhancer, mannosidase alpha-like 1 [K10084]
- edem2 (133138823): ER degradation enhancer, mannosidase alpha-like 2 [K10085]
- edem3 (133129498): ER degradation enhancer, mannosidase alpha-like 3 [K10086]
- si:ch211-282j22.3 (133142134): ER degradation enhancer, mannosidase alpha-like 3 [K10086]
- os9 (133110274): protein OS-9 [K10088]
- 133139431: F-box protein 6 [K10100]
- 133107733: ubiquitin-conjugating enzyme E2 G1 [K10575; EC 2.3.2.23]
- ube2g1a (133132349): ubiquitin-conjugating enzyme E2 G1 [K10575; EC 2.3.2.23]
- ube2g1b (133140787): ubiquitin-conjugating enzyme E2 G1 [K10575; EC 2.3.2.23]
- ube2j1 (133128508): ubiquitin-conjugating enzyme E2 J1 [K10578; EC 2.3.2.23]
- ube4b (133109852): ubiquitin conjugation factor E4 B [K10597; EC 2.3.2.27]
- syvn1 (133123827): E3 ubiquitin-protein ligase synoviolin [K10601; EC 2.3.2.27]
- 133131485: E3 ubiquitin-protein ligase AMFR [K10636; EC 2.3.2.36]
- marchf6 (133127175): E3 ubiquitin-protein ligase MARCH6 [K10661; EC 2.3.2.27]
- 133136947: E3 ubiquitin-protein ligase MARCH6 [K10661; EC 2.3.2.27]
- rnf5 (133137320): E3 ubiquitin-protein ligase RNF5/185 [K10666; EC 2.3.2.27]
- rnf185 (133142074): E3 ubiquitin-protein ligase RNF5/185 [K10666; EC 2.3.2.27]
- rad23b (133105537): UV excision repair protein RAD23 [K10839]
- rad23aa (133114003): UV excision repair protein RAD23 [K10839]
- rad23ab (133126939): UV excision repair protein RAD23 [K10839]
- ero1a (133122514): ERO1-like protein alpha [K10950; EC 1.8.4.-]
- 133109997: protein transport protein SEC61 subunit alpha [K10956]
- ero1b (133111669): ERO1-like protein beta [K10976; EC 1.8.4.-]
- derl1 (133136815): Derlin-1 [K11519]
- uggt2 (133116713): UDP-glucose:glycoprotein glucosyltransferase [K11718; EC 2.4.1.-]
- uggt1 (133129335): UDP-glucose:glycoprotein glucosyltransferase [K11718; EC 2.4.1.-]
- atxn3 (133129380): ataxin-3 [K11863; EC 3.4.22.-]
- sec62 (133129791): translocation protein SEC62 [K12275]
- rpn1 (133110653): dolichyl-diphosphooligosaccharide---protein glycosyltransferase subunit 1 (ribophorin I) [K12666]
- rpn2 (133110492): dolichyl-diphosphooligosaccharide---protein glycosyltransferase subunit 2 (ribophorin II) [K12667]
- dad1 (133126720): dolichyl-diphosphooligosaccharide---protein glycosyltransferase subunit DAD1/OST2 [K12668]
- ddost (133110098): dolichyl-diphosphooligosaccharide---protein glycosyltransferase subunit DDOST/WBP1 [K12670]
- 133105790: translocon-associated protein subunit beta [K13250]
- ssr2 (133137284): translocon-associated protein subunit beta [K13250]
- zgc:136908 (133122858): transitional endoplasmic reticulum ATPase [K13525]
- vcp (133140432): transitional endoplasmic reticulum ATPase [K13525]
- 133142359: transitional endoplasmic reticulum ATPase [K13525]
- txndc5 (133126219): thioredoxin domain-containing protein 5 [K13984; EC 5.3.4.1]
- derl2 (133132580): Derlin-2/3 [K13989]
- 133134476: cytoskeleton-associated protein 4-like [K13999]
- 133135771: cytoskeleton-associated protein 4-like [K13999]
- rrbp1b (133113696): ribosome-binding protein 1 [K14000]
- 133118367: ribosome-binding protein 1 [K14000]
- sil1 (133124251): nucleotide exchange factor SIL1 [K14001]
- preb (133133769): prolactin regulatory element-binding protein [K14003]
- sec13 (133109857): protein transport protein SEC13 [K14004]
- sec31b (133118066): protein transport protein SEC31 [K14005]
- sec31a (133141440): protein transport protein SEC31 [K14005]
- sec23b (133120628): protein transport protein SEC23 [K14006]
- sec23a (133126653): protein transport protein SEC23 [K14006]
- 133118086: protein transport protein SEC24 [K14007]
- sec24c (133122007): protein transport protein SEC24 [K14007]
- 133130696: protein transport protein SEC24 [K14007]
- sec24a (133132472): protein transport protein SEC24 [K14007]
- sec24d (133134930): protein transport protein SEC24 [K14007]
- sec24b (133135656): protein transport protein SEC24 [K14007]
- si:dkey-13n15.2 (133140554): protein transport protein SEC24 [K14007]
- erlec1 (133118235): endoplasmic reticulum lectin 1 [K14008]
- bcap31 (133139380): B-cell receptor-associated protein 31 [K14009]
- tram1 (133127185): translocating chain-associated membrane protein 1 [K14010]
- 133137063: translocating chain-associated membrane protein 1 [K14010]
- zgc:113278 (133138975): translocating chain-associated membrane protein 1 [K14010]
- 133126088: UBX domain-containing protein 6 [K14011]
- svip (133131711): small VCP/p97-interacting protein [K14014]
- nploc4 (133121643): nuclear protein localization protein 4 [K14015]
- ufd1l (133141237): ubiquitin fusion degradation protein 1 [K14016]
- plaa (133135921): phospholipase A-2-activating protein [K14018]
- 133131259: wolframin-like isoform X1 [K14020]
- 133138844: Bcl-2 homologous antagonist/killer [K14021]
- selenos (133111537): selenoprotein S [K14025]
- sel1l (133128412): SEL1 protein [K14026]
- 133137343: SEL1 protein [K14026]
- herpud1 (133131206): homocysteine-responsive endoplasmic reticulum-resident ubiquitin-like domain member 1 protein [K14027]
- 133124114: dolichyl-diphosphooligosaccharide---protein glycosyltransferase subunit MAGT1/TUSC3 [K19478]
- tusc3 (133130809): dolichyl-diphosphooligosaccharide---protein glycosyltransferase subunit MAGT1/TUSC3 [K19478]
- man1b1b (133140196): endoplasmic reticulum Man9GlcNAc2 1,2-alpha-mannosidase [K23741; EC 3.2.1.209]
- 133142498: endoplasmic reticulum Man9GlcNAc2 1,2-alpha-mannosidase [K23741; EC 3.2.1.209]
- 133124477: UBX domain-containing protein 4-like [K24348]
- 133120018: UBX domain-containing protein 2A [K24349]
- ubxn2a (133129742): UBX domain-containing protein 2A [K24349]
- ubxn8 (133141691): UBX domain-containing protein 8 [K24351]
- ostc (133130632): oligosaccharyltransferase complex subunit OSTC [K26501]
- tmem258 (133131425): transmembrane protein 258 [K26502]
- krtcap2 (133140347): dolichyl-diphosphooligosaccharide--protein glycosyltransferase subunit KCP2 [K28202]
